MapMan bin: RNA processing > spliceosome-mediated pre-mRNA splicing > U2-type major spliceosome > U4-U6 di-snRNP complex
Species: Solanum tuberosum
Database: MapMan bin assignment (Mercator4 v7, UniTato)
Identifier: 15.1.1.3
Parent bin: RNA processing > spliceosome-mediated pre-mRNA splicing > U2-type major spliceosome
Child terms with annotated genes: 15 > 1 > 1 > 3 > 1 (2); RNA processing > spliceosome-mediated pre-mRNA splicing > U2-type major spliceosome > U4-U6 di-snRNP complex > component *(PRPF4) (1); RNA processing > spliceosome-mediated pre-mRNA splicing > U2-type major spliceosome > U4-U6 di-snRNP complex > component *(PRPF31) (3); 15 > 1 > 1 > 3 > 4 (2); RNA processing > spliceosome-mediated pre-mRNA splicing > U2-type major spliceosome > U4-U6 di-snRNP complex > U6-snRNP assembly factor *(USB1/MPN1) (1); RNA processing > spliceosome-mediated pre-mRNA splicing > U2-type major spliceosome > U4-U6 di-snRNP complex > U6-snRNA maturation factor *(SEAP1) (1)

15 > 1 > 1 > 3 > 1 (2):
Soltu.DM.05G025430, Soltu.DM.06G008300

RNA processing > spliceosome-mediated pre-mRNA splicing > U2-type major spliceosome > U4-U6 di-snRNP complex > component *(PRPF4) (1):
- Soltu.DM.04G011600

RNA processing > spliceosome-mediated pre-mRNA splicing > U2-type major spliceosome > U4-U6 di-snRNP complex > component *(PRPF31) (3):
Soltu.DM.01G033210, Soltu.DM.07G025470, Soltu.DM.08G024660

15 > 1 > 1 > 3 > 4 (2):
Soltu.DM.09G001490, Soltu.DM.09G029150

RNA processing > spliceosome-mediated pre-mRNA splicing > U2-type major spliceosome > U4-U6 di-snRNP complex > U6-snRNP assembly factor *(USB1/MPN1) (1):
- Soltu.DM.03G014060

RNA processing > spliceosome-mediated pre-mRNA splicing > U2-type major spliceosome > U4-U6 di-snRNP complex > U6-snRNA maturation factor *(SEAP1) (1):
- Soltu.DM.01G041970
